Tetrahydrofolate biosynthesis in Kitasatospora setae KM-6054

Class: Cofactor biosynthesis. Proteins placed by automatic annotation (unreviewed entries).

Sub-pathway: 2-amino-4-hydroxy-6-hydroxymethyl-7,8-dihydropteridine diphosphate from 7,8-dihydroneopterin triphosphate
Step 3 of 4: dihydroneopterin aldolase (EC 4.1.2.25). Genes: folB (KSE_43880, E4NF91)
  7,8-dihydroneopterin = 6-hydroxymethyl-7,8-dihydropterin + glycolaldehyde [RHEA:10540]
Step 4 of 4: 2-amino-4-hydroxy-6-hydroxymethyldihydropteridine diphosphokinase (EC 2.7.6.3). Genes: folK (KSE_43890, E4NF92)
  6-hydroxymethyl-7,8-dihydropterin + ATP = (7,8-dihydropterin-6-yl)methyl diphosphate + AMP + H(+) [RHEA:11412]

Sub-pathway: 7,8-dihydrofolate from 2-amino-4-hydroxy-6-hydroxymethyl-7,8-dihydropteridine diphosphate and 4-aminobenzoate
Step 1 of 2: dihydropteroate synthase (EC 2.5.1.15). Genes: folP1 (KSE_43860, E4NF89)
  (7,8-dihydropterin-6-yl)methyl diphosphate + 4-aminobenzoate = 7,8-dihydropteroate + diphosphate [RHEA:19949]

Not placed at a step:
Other members. Genes: folP2 (KSE_48480, E4NGJ6)
